Lipoprotein biosynthesis (diacylglyceryl transfer) in Variovorax paradoxus

Class: Protein modification. Proteins placed by automatic annotation (unreviewed entries).

Member: phosphatidylglycerol--prolipoprotein diacylglyceryl transferase (EC 2.5.1.145). Genes: lgt (VPARA_58360, A0A0H2M7T2)
  L-cysteinyl-[prolipoprotein] + a 1,2-diacyl-sn-glycero-3-phospho-(1'-sn-glycerol) = an S-1,2-diacyl-sn-glyceryl-L-cysteinyl-[prolipoprotein] + sn-glycerol 1-phosphate + H(+) [RHEA:56712]
